Transport, Outer Membrane Porin in Sphingomonas wittichii RW1
Subsystem of EMBL GEMs Sphingomonas wittichii RW1, a genome-scale metabolic model of Sphingomonas wittichii RW1. It holds 72 reactions and 3 genes.
The model file names no subsystems; reactions are grouped by the subsystem or pathway that their identifiers have in BiGG, VMH, KEGG or MetaCyc, so a group may be only a fragment of its pathway.

1. 3 hydroxyphenylacetic acid transport via diffusion extracellular to periplasm
   3 Hydroxyphenylacetic acid [extracellular space] <=> 3 Hydroxyphenylacetic acid [periplasm]
   Genes: WP_012049495.1

2. Acetate transport via diffusion (extracellular to periplasm)
   Acetate [extracellular space] <=> Acetate [periplasm]
   Genes: WP_012048538.1

3. Alpha-ketoglutarate transport via diffusion (extracellular to periplasm)
   2-Oxoglutarate [extracellular space] <=> 2-Oxoglutarate [periplasm]

4. D-alanyl-D-alanine (DalaDala) transport via diffusion (extracellular to periplasm)
   D-Alanyl-D-alanine [extracellular space] <=> D-Alanyl-D-alanine [periplasm]

5. L-arginine transport via diffusion (extracellular to periplasm)
   L-Arginine [extracellular space] <=> L-Arginine [periplasm]

6. Arsenite transport via diffusion (extracellular to periplasm)
   Arsenite [extracellular space] <=> Arsenite [periplasm]

7. L-aspartate transport via diffusion (extracellular to periplasm)
   L-Aspartate [extracellular space] <=> L-Aspartate [periplasm]

8. Butanesulfonate transport via diffusion (extracellular to periplasm)
   Butanesulfonate [extracellular space] <=> Butanesulfonate [periplasm]
   Genes: WP_012048538.1

9. Butyrate transport via diffusion (extracellular to periplasm)
   Butyrate (n-C4:0) [extracellular space] <=> Butyrate (n-C4:0) [periplasm]
   Genes: WP_012048538.1

10. Calcium (Ca+2) transport via diffusion (extracellular to periplasm), EC 3.6.3.8
   Calcium [extracellular space] <=> Calcium [periplasm]
   Genes: WP_012048538.1

11. Cadmium (Cd+2) transport via diffusion (extracellular to periplasm)
   Cadmium [extracellular space] <=> Cadmium [periplasm]
   Genes: WP_012048538.1

12. Chloride (Cl-1) transport via diffusion (extracellular to periplasm)
   Chloride [extracellular space] <=> Chloride [periplasm]
   Genes: WP_012048538.1

13. CO2 transport via diffusion (extracellular to periplasm)
   CO2 [extracellular space] <=> CO2 [periplasm]
   Genes: WP_012048538.1

14. Cobalt (Co+2) transport via diffusion (extracellular to periplasm)
   Co2+ [extracellular space] <=> Co2+ [periplasm]
   Genes: WP_012048538.1

15. Copper (Cu+2) transport via diffusion (extracellular to periplasm)
   Cu2+ [extracellular space] <=> Cu2+ [periplasm]
   Genes: WP_012048538.1

16. Copper (Cu+1) transport via diffusion (extracellular to periplasm)
   Cu+ [extracellular space] <=> Cu+ [periplasm]
   Genes: WP_012048538.1

17. Cyanate transport via diffusion (extracellular to periplasm)
   Cyanate [extracellular space] <=> Cyanate [periplasm]

18. L-cysteine transport via diffusion (extracellular to periplasm)
   L-Cysteine [extracellular space] <=> L-Cysteine [periplasm]

19. D-Alanine transport via diffusion (extracellular to periplasm)
   D-Alanine [extracellular space] <=> D-Alanine [periplasm]

20. D-arabinose transport via diffusion (extracellular to periplasm)
   D Arabinose [extracellular space] <=> D Arabinose [periplasm]
   Genes: WP_012049495.1

21. Decanoate transport via diffusion (extracellular to periplasm)
   Decanoate (n-C10:0) [extracellular space] <=> Decanoate (n-C10:0) [periplasm]

22. Ethanolamine transport via diffusion (extracellular)
   Ethanolamine [extracellular space] <=> Ethanolamine [periplasm]

23. Ethanesulfonate transport via diffusion (extracellular to periplasm)
   Ethanesulfonate [extracellular space] <=> Ethanesulfonate [periplasm]
   Genes: WP_012048538.1

24. Ethanol transport via diffusion (extracellular to periplasm)
   Ethanol [extracellular space] <=> Ethanol [periplasm]
   Genes: WP_012048538.1

25. Iron (II) transport via diffusion (extracellular to periplasm)
   Fe2+ [extracellular space] <=> Fe2+ [periplasm]
   Genes: WP_012048538.1

26. Iron (III) transport via diffusion (extracellular to periplasm)
   Fe3+ [extracellular space] <=> Fe3+ [periplasm]
   Genes: WP_012048538.1

27. Formate transport via diffusion (extracellular to periplasm)
   Formate [extracellular space] <=> Formate [periplasm]
   Genes: WP_012048538.1

28. Fumarate transport via diffusion (extracellular to periplasm)
   Fumarate [extracellular space] <=> Fumarate [periplasm]

29. Glycero-3-phosphocholine transport via diffusion (extracellular to periplasm)
   Sn-Glycero-3-phosphocholine [extracellular space] <=> Sn-Glycero-3-phosphocholine [periplasm]

30. D-galactarte transport via diffusion (extracellular to periplasm)
   D-Galactarate [extracellular space] <=> D-Galactarate [periplasm]

31. D-galacturonate transport via diffusion (extracellular to periplasm)
   D-Galacturonate [extracellular space] <=> D-Galacturonate [periplasm]
   Genes: WP_012048538.1

32. D-gluconate transport via diffusion (extracellular to periplasm)
   D-Gluconate [extracellular space] <=> D-Gluconate [periplasm]

33. Glucose transport via diffusion (extracellular to periplasm)
   D-Glucose [extracellular space] <=> D-Glucose [periplasm]

34. D-glucuronat transport via diffusion (extracellular to periplasm)
   D-Glucuronate [extracellular space] <=> D-Glucuronate [periplasm]
   Genes: WP_012048538.1

35. Glycine betaine transport via diffusion (extracellular to periplasm)
   Glycine betaine [extracellular space] <=> Glycine betaine [periplasm]

36. Glycerol transport via diffusion (extracellular to periplasm)
   Glycerol [extracellular space] <=> Glycerol [periplasm]
   Genes: WP_012048538.1

37. H2O transport via diffusion (extracellular to periplasm)
   H2O [extracellular space] <=> H2O [periplasm]
   Genes: WP_012048494.1 or WP_012048538.1 (can also be spontaneous)

38. Hydrogen transport via diffusion (extracellular to periplasm)
   H2 [extracellular space] <=> H2 [periplasm]
   Genes: WP_012048538.1

39. L-homoserine transport via diffusion (extracellular to periplasm)
   L-Homoserine [extracellular space] <=> L-Homoserine [periplasm]

40. Proton transport via diffusion (extracellular to periplasm)
   H+ [extracellular space] <=> H+ [periplasm]
   Genes: WP_012048538.1

41. Hypoxanthine transport via diffusion (extracellular to periplasm)
   Hypoxanthine [extracellular space] <=> Hypoxanthine [periplasm]
   Genes: WP_012048538.1

42. L-isoleucine transport via diffusion (extracellular to periplasm)
   L-Isoleucine [extracellular space] <=> L-Isoleucine [periplasm]
   Genes: WP_012048538.1

43. Isethionate transport via diffusion (extracellular to periplasm)
   Isethionic acid [extracellular space] <=> Isethionic acid [periplasm]
   Genes: WP_012048538.1

44. Potassium transport via diffusion (extracellular to periplasm)
   Potassium [extracellular space] <=> Potassium [periplasm]
   Genes: WP_012048538.1

45. L-leucine transport via diffusion (extracellular to periplasm)
   L-Leucine [extracellular space] <=> L-Leucine [periplasm]
   Genes: WP_012048538.1

46. D-Malate transport via diffusion (extracellular to periplasm)
   D-Malate [extracellular space] <=> D-Malate [periplasm]

47. Methanol transport via diffusion (extracellular to periplasm)
   Methanol [extracellular space] <=> Methanol [periplasm]
   Genes: WP_012048538.1

48. Magnesium (Mg+2) transport via diffusion (extracellular to periplasm)
   Magnesium [extracellular space] <=> Magnesium [periplasm]
   Genes: WP_012048538.1

49. Manganese (Mn+2) transport via diffusion (extracellular to periplasm)
   Mn2+ [extracellular space] <=> Mn2+ [periplasm]
   Genes: WP_012048538.1

50. Molybdate transport via diffusion (extracellular to periplasm)
   Molybdate [extracellular space] <=> Molybdate [periplasm]
   Genes: WP_012048538.1

51. Methanesulfonate transport via diffusion (extracellular to periplasm)
   Methanesulfonate [extracellular space] <=> Methanesulfonate [periplasm]
   Genes: WP_012048538.1

52. Nitrious oxide transport via diffusion (extracellular to periplasm)
   Nitrous oxide [extracellular space] <=> Nitrous oxide [periplasm]

53. Sodium transport via diffusion (extracellular to periplasm)
   Sodium [extracellular space] <=> Sodium [periplasm]
   Genes: WP_012048538.1

54. Ammonia transport via diffusion (extracellular to periplasm)
   Ammonium [extracellular space] <=> Ammonium [periplasm]
   Genes: WP_012048538.1 (can also be spontaneous)

55. Nickel transport via diffusion (extracellular to periplasm)
   Nickel [extracellular space] <=> Nickel [periplasm]
   Genes: WP_012048538.1

56. Nitrite transport via diffusion (extracellular to periplasm)
   Nitrite [extracellular space] <=> Nitrite [periplasm]
   Genes: WP_012048538.1

57. Nitrate transport via diffusion (extracellular to periplasm)
   Nitrate [extracellular space] <=> Nitrate [periplasm]
   Genes: WP_012048538.1

58. Oxaloacetate transport via diffusion extracellular to periplasm, EC 5.3.2.2
   Oxaloacetate [extracellular space] <=> Oxaloacetate [periplasm]

59. Octanoate transport via diffusion (extracellular to periplasm)
   Octanoate (n-C8:0) [extracellular space] <=> Octanoate (n-C8:0) [periplasm]

60. Orotate transport via diffusion (extracellular to periplasm)
   Orotate [extracellular space] <=> Orotate [periplasm]

61. L-phenylalanine transport via diffusion (extracellular to periplasm)
   L-Phenylalanine [extracellular space] <=> L-Phenylalanine [periplasm]

62. Phosphate transport via diffusion (extracellular to periplasm)
   Phosphate [extracellular space] <=> Phosphate [periplasm]
   Genes: WP_012048538.1

63. Propionate transport via diffusion
   Propionate (n-C3:0) [extracellular space] <=> Propionate (n-C3:0) [periplasm]
   Genes: WP_012048538.1

64. L-Prolinylglycine transport via diffusion (extracellular to periplasm)
   L-Prolinylglycine [extracellular space] <=> L-Prolinylglycine [periplasm]

65. Pyruvate transport via diffusion (extracellular to periplasm)
   Pyruvate [extracellular space] <=> Pyruvate [periplasm]
   Genes: WP_012048538.1

66. Shikimate transport via diffusion (extracellular to periplasm)
   Shikimate [extracellular space] <=> Shikimate [periplasm]

67. Sulfate transport via diffusion (extracellular to periplasm)
   Sulfate [extracellular space] <=> Sulfate [periplasm]
   Genes: WP_012048538.1

68. Sulfoaceate transport via diffusion (extracellular to periplasm)
   Sulfoacetate [extracellular space] <=> Sulfoacetate [periplasm]
   Genes: WP_012048538.1

69. Taurine transport via diffusion (extracellular to periplasm)
   Taurine [extracellular space] <=> Taurine [periplasm]
   Genes: WP_012048538.1

70. L-tryptophan transport via diffusion (extracellular to periplasm)
   L-Tryptophan [extracellular space] <=> L-Tryptophan [periplasm]

71. L-valine transport via diffusion (extracellular to periplasm)
   L-Valine [extracellular space] <=> L-Valine [periplasm]
   Genes: WP_012048538.1

72. Zinc (Zn+2) transport via diffusion (extracellular to periplasm)
   Zinc [extracellular space] <=> Zinc [periplasm]
   Genes: WP_012048538.1

Genes: WP_012049495.1, WP_012048538.1, WP_012048494.1